Phosphonate and phosphinate metabolism - Sinorhizobium sp. CCBAU 05631
KEGG pathway sino00440
Organism: Sinorhizobium sp. CCBAU 05631 (Prokaryotes > Bacteria > Alphaproteobacteria > Sinorhizobium)
Genes are placed on KEGG's reference pathway by orthology. The organism may not use every step.
Class: Metabolism > Metabolism of other amino acids

## Reactions
* Methylphosphonate => alpha-D-Ribose 1-methylphosphonate 5-triphosphate. ATP + Methylphosphonate <=> alpha-D-Ribose 1-methylphosphonate 5-triphosphate + Adenine (R10185, EC 2.7.8.37). Catalysed by alpha-D-ribose 1-methylphosphonate 5-triphosphate synthase subunit PhnL: SS05631_b53600; alpha-D-ribose 1-methylphosphonate 5-triphosphate synthase subunit PhnI: SS05631_b53630; alpha-D-ribose 1-methylphosphonate 5-triphosphate synthase subunit PhnH: SS05631_b53640; alpha-D-ribose 1-methylphosphonate 5-triphosphate synthase subunit PhnG: SS05631_b53650.
* alpha-D-Ribose 1-methylphosphonate 5-triphosphate => alpha-D-Ribose 1-methylphosphonate 5-phosphate. alpha-D-Ribose 1-methylphosphonate 5-triphosphate + H2O <=> alpha-D-Ribose 1-methylphosphonate 5-phosphate + Diphosphate (R10186, EC 3.6.1.63). Catalysed by alpha-D-ribose 1-methylphosphonate 5-triphosphate diphosphatase: SS05631_b58410.
* alpha-D-Ribose 1-methylphosphonate 5-phosphate => Methane + alpha-D-Ribose 1,2-cyclic phosphate 5-phosphate. alpha-D-Ribose 1-methylphosphonate 5-phosphate + S-Adenosyl-L-methionine + Reduced acceptor <=> alpha-D-Ribose 1,2-cyclic phosphate 5-phosphate + Methane + L-Methionine + 5'-Deoxyadenosine + Acceptor (R10204, EC 4.7.1.1). Catalysed by alpha-D-ribose 1-methylphosphonate 5-phosphate C-P lyase: SS05631_b53620.
* alpha-D-Ribose 1,2-cyclic phosphate 5-phosphate => D-Ribose 1,5-bisphosphate. alpha-D-Ribose 1,2-cyclic phosphate 5-phosphate + H2O <=> D-Ribose 1,5-bisphosphate (R10205, EC 3.1.4.55). Catalysed by phosphoribosyl 1,2-cyclic phosphate phosphodiesterase: SS05631_c17650.
